One subsystem of AGORA2 Sinobacterium caligoides DSM 100316, a genome-scale metabolic model of Sinobacterium caligoides DSM 100316, version 2.01: 9 reactions and 8 genes.

1. Ferrochelatase, Cytosol
   Fe2+ + Protoporphyrin -> 2 H+ + Protoheme  (cytosol)
   Genes: Sinobacterium_caligoides_DSM_100316__.RAST.CDS.171

2. Heme O synthase, EC 2.5.1.-
   Farnesyl diphosphate + H2O + Protoheme -> Heme O + Diphosphate  (cytosol)
   Genes: Sinobacterium_caligoides_DSM_100316__.RAST.CDS.3344

3. glutamate-1-semialdehyde aminotransferase, EC 5.4.3.8
   L-Glutamate 1-semialdehyde <-> 5-Amino-4-oxopentanoate  (cytosol)
   Genes: Sinobacterium_caligoides_DSM_100316__.RAST.CDS.3158

4. Porphobilinogen Synthase, EC 4.2.1.24
   2 5-Amino-4-oxopentanoate -> 2 H2O + H+ + Porphobilinogen  (cytosol)
   Genes: Sinobacterium_caligoides_DSM_100316__.RAST.CDS.3492

5. Hydroxymethylbilane Synthase, EC 2.5.1.61, 4.3.1.8
   H2O + 4 Porphobilinogen -> Hydroxymethylbilane + 4 Ammonium  (cytosol)
   Genes: Sinobacterium_caligoides_DSM_100316__.RAST.CDS.2534

6. Uroporphyrinogen-Iii Synthase, EC 4.2.1.75
   Hydroxymethylbilane -> H2O + Uroporphyrinogen III  (cytosol)
   Genes: Sinobacterium_caligoides_DSM_100316__.RAST.CDS.2533

7. Uroporphyrinogen Decarboxylase (Uroporphyrinogen Iii), EC 4.1.1.37
   4 H+ + Uroporphyrinogen III -> 4 CO2 + Coproporphyrinogen III  (cytosol)
   Genes: Sinobacterium_caligoides_DSM_100316__.RAST.CDS.2481

8. Coproporphyrinogen Oxidase (O2 Required), EC 1.3.3.3
   Coproporphyrinogen III + 2 H+ + O2 -> 2 CO2 + 2 H2O + Protoporphyrinogen IX  (cytosol)
   Genes: Sinobacterium_caligoides_DSM_100316__.RAST.CDS.3359

9. uroporphyrinogen decarboxylase (uroporphyrinogen I), EC 4.1.1.37
   UroporphyrinogenI + 4 H+ -> 4 CO2 + Coproporphyrinogen I  (cytosol)
   Genes: Sinobacterium_caligoides_DSM_100316__.RAST.CDS.2481

Genes: Sinobacterium_caligoides_DSM_100316__.RAST.CDS.3359, Sinobacterium_caligoides_DSM_100316__.RAST.CDS.171, Sinobacterium_caligoides_DSM_100316__.RAST.CDS.3158, Sinobacterium_caligoides_DSM_100316__.RAST.CDS.3344, Sinobacterium_caligoides_DSM_100316__.RAST.CDS.2534, Sinobacterium_caligoides_DSM_100316__.RAST.CDS.3492, Sinobacterium_caligoides_DSM_100316__.RAST.CDS.2533, Sinobacterium_caligoides_DSM_100316__.RAST.CDS.2481

Subsystem: Heme synthesis